Organism: Gelidibacter algens. Proteins placed by automatic annotation (unreviewed entries).

Sub-pathway: L-glutamate from L-proline
Step 2 of 2: L-glutamate gamma-semialdehyde dehydrogenase (EC 1.2.1.88). Genes: LX77_02600 (A0A1A7R1Y8)
  L-glutamate 5-semialdehyde + NAD(+) + H2O = L-glutamate + NADH + 2 H(+) [RHEA:30235]

Pathway: L-proline degradation into L-glutamate (amino-acid degradation) in Gelidibacter algens.
